Pathway: Arachidonic acid metabolism - Acanthaster planci (crown-of-thorns starfish)
KEGG pathway aplc00590
Organism: Acanthaster planci (crown-of-thorns starfish) (Eukaryotes > Animals > other Deuterostomes > Echinoderms)
Derived from the reference map by orthology, which does not show that the pathway is active here.
Class: Metabolism > Lipid metabolism

Reactions:
Phosphatidylcholine <=> Arachidonate. Phosphatidylcholine + H2O <=> 1-Acyl-sn-glycero-3-phosphocholine + Arachidonate (R01317, EC 3.1.1.4). Catalysed by secretory phospholipase A2: LOC110973077 (110973077), LOC110973092 (110973092), LOC110973093 (110973093), LOC110973094 (110973094), LOC110973095 (110973095), 110973131, LOC110977408 (110977408), LOC110977412 (110977412), LOC110977466 (110977466), LOC110977479 (110977479), LOC110977557 (110977557), LOC110979926 (110979926), LOC110980726 (110980726), LOC110980728 (110980728), LOC110991246 (110991246), LOC110991257 (110991257); phospholipase B1, membrane-associated: LOC110981397 (110981397), LOC110981452 (110981452); HRAS-like suppressor 3: 110989105, 110990986.
Prostaglandin F2alpha => 15-Keto-prostaglandin F2alpha. Prostaglandin F2alpha + NAD+ <=> 15-Keto-prostaglandin F2alpha + NADH + H+ (R02683, EC 1.1.1.141). Catalysed by 15-hydroxyprostaglandin dehydrogenase (NAD): 110975795, 110979001, 110979080, 110981219, 110988662, 110990924.
Prostaglandin H2 <=> Prostaglandin E2 (R02265, EC 5.3.99.3). Catalysed by microsomal prostaglandin-E synthase 2: ptges2 (110976383); cytosolic prostaglandin-E synthase: 110973355.
Prostaglandin E2 => (5Z,13E)-11alpha-Hydroxy-9,15-dioxoprost-5,13-dienoate. Prostaglandin E2 + NAD+ <=> (5Z,13E)-11alpha-Hydroxy-9,15-dioxoprost-5,13-dienoate + NADH + H+ (R02580, EC 1.1.1.141). Catalysed by 15-hydroxyprostaglandin dehydrogenase (NAD): 110975795, 110979001, 110979080, 110981219, 110988662, 110990924.
(5Z,13E)-11alpha-Hydroxy-9,15-dioxoprost-5,13-dienoate => (5Z)-11alpha-Hydroxy-9,15-dioxoprostanoate. (5Z)-11alpha-Hydroxy-9,15-dioxoprostanoate + NAD+ <=> (5Z,13E)-11alpha-Hydroxy-9,15-dioxoprost-5,13-dienoate + NADH + H+ (R04556, EC 1.3.1.48). Catalysed by prostaglandin reductase 3: 110975452; prostaglandin reductase 1: 110974899, 110974900, 110975517, 110975536, 110975587; prostaglandin reductase 2: ptgr2 (110977180), 110981951.
(5Z,13E)-11alpha-Hydroxy-9,15-dioxoprost-5,13-dienoate => (5Z)-11alpha-Hydroxy-9,15-dioxoprostanoate. (5Z)-11alpha-Hydroxy-9,15-dioxoprostanoate + NADP+ <=> (5Z,13E)-11alpha-Hydroxy-9,15-dioxoprost-5,13-dienoate + NADPH + H+ (R04557, EC 1.3.1.48). Catalysed by prostaglandin reductase 3: 110975452; prostaglandin reductase 1: 110974899, 110974900, 110975517, 110975536, 110975587; prostaglandin reductase 2: ptgr2, 110981951.
Prostaglandin E2 => Prostaglandin F2alpha. Prostaglandin F2alpha + NADP+ <=> Prostaglandin E2 + NADPH + H+ (R02581, EC 1.1.1.184, 1.1.1.189). Catalysed by carbonyl reductase 1: 110973484, 110973485, 110973486; carbonyl reductase 3: 110973488.
Prostaglandin H2 <=> Prostaglandin D2 (R02266, EC 5.3.99.2). Catalysed by prostaglandin-H2 D-isomerase / glutathione transferase: 110973028, synthase-like, 110973259, 110973615, 110974055, 110974076, 110974264, 110976750, 110976867, 110977532, 110977533, 110977534, 110977541, 110977566, 110977567, 110980428, 110981211, 110983284, 110987322, 110989724, 110991209.
Prostaglandin H2 => Prostaglandin F2alpha. Thioredoxin + Prostaglandin H2 <=> Thioredoxin disulfide + Prostaglandin F2alpha (R09506, EC 1.11.1.20). Catalysed by prostamide/prostaglandin F2alpha synthase: 110985701.
15(S)-HPETE => (15S)-15-Hydroxy-5,8,11-cis-13-trans-eicosatetraenoate. 2 Glutathione + 15(S)-HPETE <=> Glutathione disulfide + (15S)-15-Hydroxy-5,8,11-cis-13-trans-eicosatetraenoate + H2O (R07035, EC 1.11.1.12). Catalysed by phospholipid-hydroperoxide glutathione peroxidase: 110989974.
Arachidonate => 5(S)-HPETE. Arachidonate + Oxygen <=> 5(S)-HPETE (R01595, EC 1.13.11.34). Catalysed by arachidonate 5-lipoxygenase: 110975305, 110975972, 110976201, 110977737, 110977751.
5(S)-HPETE => Leukotriene A4. 5(S)-HPETE <=> Leukotriene A4 + H2O (R03058, EC 1.13.11.34). Catalysed by arachidonate 5-lipoxygenase: 110975305, 110975972, 110976201, 110977737, 110977751.
Leukotriene A4 => Leukotriene B4. Leukotriene A4 + H2O <=> Leukotriene B4 (R03057, EC 3.3.2.6). Catalysed by leukotriene-A4 hydrolase: lta4h (110987185).
Leukotriene B4 => 12-Keto-leukotriene B4. Leukotriene B4 + NAD+ <=> 12-Keto-leukotriene B4 + H+ + NADH (R03863, EC 1.3.1.48). Catalysed by prostaglandin reductase 3: 110975452; prostaglandin reductase 1: 110974899, 110974900, 110975517, 110975536, 110975587; prostaglandin reductase 2: ptgr2, 110981951.
Leukotriene B4 => 12-Keto-leukotriene B4. Leukotriene B4 + NADP+ <=> 12-Keto-leukotriene B4 + H+ + NADPH (R03864, EC 1.3.1.48). Catalysed by prostaglandin reductase 3: 110975452; prostaglandin reductase 1: 110974899, 110974900, 110975517, 110975536, 110975587; prostaglandin reductase 2: ptgr2, 110981951.
Leukotriene C4 => Leukotriene D4. Leukotriene C4 + H2O <=> Leukotriene D4 + L-Glutamate (R09875, EC 3.4.19.14). Catalysed by gamma-glutamyltranspeptidase / glutathione hydrolase / leukotriene-C4 hydrolase: 110976947, 110977001, ggt7 (110979564), 110984839, 110987616, 110987626, 110987897, 110989061, 110989080, 110989081, 110989082.
5(S)-HPETE => 5(S)-HETE. 2 Glutathione + 5(S)-HPETE <=> Glutathione disulfide + 5(S)-HETE + H2O (R07034, EC 1.11.1.12). Catalysed by phospholipid-hydroperoxide glutathione peroxidase: 110989974.
12(S)-HPETE => 12(S)-HETE. 2 Glutathione + 12(S)-HPETE <=> Glutathione disulfide + 12(S)-HETE + H2O (R13043, EC 1.11.1.12). Catalysed by phospholipid-hydroperoxide glutathione peroxidase: 110989974.
14,15-EET => 14,15-DHET. 14,15-EET + H2O <=> 14,15-DHET (R07108, EC 3.3.2.10). Catalysed by soluble epoxide hydrolase / lipid-phosphate phosphatase: 110985936, 110985937.
11,12-EET => 11,12-DHET. 11,12-EET + H2O <=> 11,12-DHET (R07109, EC 3.3.2.10). Catalysed by soluble epoxide hydrolase / lipid-phosphate phosphatase: 110985936, 110985937.
8,9-EET => 8,9-DHET. 8,9-EET + H2O <=> 8,9-DHET (R07110, EC 3.3.2.10). Catalysed by soluble epoxide hydrolase / lipid-phosphate phosphatase: 110985936, 110985937.
5,6-EET => 5,6-DHET. 5,6-EET + H2O <=> 5,6-DHET (R07111, EC 3.3.2.10). Catalysed by soluble epoxide hydrolase / lipid-phosphate phosphatase: 110985936, 110985937.
